Organism: Paenibacillus psychroresistens. Proteins placed by automatic annotation (unreviewed entries).

Sub-pathway: NH(3) and pyruvate from L-alanine
Step 1 of 1: alanine dehydrogenase (EC 1.4.1.1). Genes: ald (EHS13_14375, A0A6B8RK59)
  L-alanine + NAD(+) + H2O = pyruvate + NH4(+) + NADH + H(+) [RHEA:18405]

Pathway: L-alanine degradation via dehydrogenase pathway (amino-acid degradation) in Paenibacillus psychroresistens.
